Organism: Gossypium barbadense. Proteins placed by automatic annotation (unreviewed entries).

Sub-pathway: 2-amino-4-hydroxy-6-hydroxymethyl-7,8-dihydropteridine diphosphate from 7,8-dihydroneopterin triphosphate
Step 3 of 4: dihydroneopterin aldolase (EC 4.1.2.25). Genes: ES319_D04G177600v1 (A0A5J5RXL6), ES319_D01G146600v1 (A0A5J5SPC5), ES319_A04G137100v1 (A0A5J5W7J3), ES319_A01G139000v1 (A0A5J5X0B6)
  7,8-dihydroneopterin = 6-hydroxymethyl-7,8-dihydropterin + glycolaldehyde [RHEA:10540]

Sub-pathway: 4-aminobenzoate from chorismate
Step 1 of 2: aminodeoxychorismate synthase (EC 2.6.1.85). Genes: ES319_D10G241300v1 (A0A5J5PUX7), ES319_A10G223800v1 (A0A5J5U6N3)
  chorismate + L-glutamine = 4-amino-4-deoxychorismate + L-glutamate [RHEA:11672]

Sub-pathway: 7,8-dihydrofolate from 2-amino-4-hydroxy-6-hydroxymethyl-7,8-dihydropteridine diphosphate and 4-aminobenzoate
Step 1 of 2: dihydropteroate synthase (EC 2.5.1.15); 2-amino-4-hydroxy-6-hydroxymethyldihydropteridine diphosphokinase (EC 2.7.6.3). Genes: ES319_D12G181300v1 (A0A5J5P027), ES319_A12G169300v1 (A0A5J5TB94)
  (7,8-dihydropterin-6-yl)methyl diphosphate + 4-aminobenzoate = 7,8-dihydropteroate + diphosphate [RHEA:19949]
  6-hydroxymethyl-7,8-dihydropterin + ATP = (7,8-dihydropterin-6-yl)methyl diphosphate + AMP + H(+) [RHEA:11412]

Sub-pathway: 5,6,7,8-tetrahydrofolate from 7,8-dihydrofolate
Step 1 of 1: dihydrofolate reductase (EC 1.5.1.3); thymidylate synthase (EC 2.1.1.45). Genes: ES319_D02G249300v1 (A0A5J5SJ48), ES319_D01G004400v1 (A0A5J5SNC6), ES319_A03G211300v1 (A0A5J5WIC6), ES319_A01G003700v1 (A0A5J5WQG3)
  (6S)-5,6,7,8-tetrahydrofolate + NADP(+) = 7,8-dihydrofolate + NADPH + H(+) [RHEA:15009]
  dUMP + (6R)-5,10-methylene-5,6,7,8-tetrahydrofolate = 7,8-dihydrofolate + dTMP [RHEA:12104]

Not placed at a step:
Other members. Genes: ES319_D05G201100v1 (A0A5J5RFT2), ES319_A05G200000v1 (A0A5J5VSB3)

Pathway: tetrahydrofolate biosynthesis (cofactor biosynthesis) in Gossypium barbadense.
